A KEGG organism pathway
Organism: Jeotgalibaca dankookensis (Prokaryotes > Bacteria > Bacilli > Jeotgalibaca)
Derived from the reference map by orthology, which does not show that the pathway is active here.

[Reaction sequence 1]
Step 1: Pyruvate + Thiamin diphosphate => 2-(alpha-Hydroxyethyl)thiamine diphosphate. Pyruvate + Thiamin diphosphate <=> 2-(alpha-Hydroxyethyl)thiamine diphosphate + CO2 (R00014, EC 1.2.4.1). Catalysed by pyruvate dehydrogenase E1 component subunit alpha: pdhA (BW727_100507); pyruvate dehydrogenase E1 component subunit beta: pdhB (BW727_100508).
Step 2: 2-(alpha-Hydroxyethyl)thiamine diphosphate + Enzyme N6-(lipoyl)lysine <=> [Dihydrolipoyllysine-residue acetyltransferase] S-acetyldihydrolipoyllysine + Thiamin diphosphate (R03270, EC 1.2.4.1). Catalysed by pyruvate dehydrogenase E1 component subunit alpha: pdhA; pyruvate dehydrogenase E1 component subunit beta: pdhB.
Step 3: [Dihydrolipoyllysine-residue acetyltransferase] S-acetyldihydrolipoyllysine <=> Acetyl-CoA + Enzyme N6-(dihydrolipoyl)lysine. Acetyl-CoA + Enzyme N6-(dihydrolipoyl)lysine <=> CoA + [Dihydrolipoyllysine-residue acetyltransferase] S-acetyldihydrolipoyllysine (R02569, EC 2.3.1.12). Catalysed by pyruvate dehydrogenase E2 component (dihydrolipoyllysine-residue acetyltransferase): pdhC_1 (BW727_100509).
* Alternative to steps 1-3: Pyruvate => Acetyl-CoA. Pyruvate + CoA + NAD+ <=> Acetyl-CoA + CO2 + NADH + H+ (R00209, EC 1.2.1.104). Catalysed by pyruvate dehydrogenase E1 component subunit alpha: pdhA; pyruvate dehydrogenase E1 component subunit beta: pdhB; dihydrolipoyl dehydrogenase: pdhD (BW727_100510), lpd (BW727_101906); pyruvate dehydrogenase E2 component (dihydrolipoyllysine-residue acetyltransferase): pdhC_1.
Step 4: Enzyme N6-(dihydrolipoyl)lysine <=> Enzyme N6-(lipoyl)lysine. Enzyme N6-(dihydrolipoyl)lysine + NAD+ <=> Enzyme N6-(lipoyl)lysine + NADH + H+ (R07618, EC 1.8.1.4). Catalysed by dihydrolipoyl dehydrogenase: pdhD, lpd.

[Further reactions]
* Fumarate <=> (S)-Malate. (S)-Malate <=> Fumarate + H2O (R01082, EC 4.2.1.2). Catalysed by fumarate hydratase, class II: fumC (BW727_101148).
* Oxaloacetate => Phosphoenolpyruvate. ATP + Oxaloacetate <=> ADP + Phosphoenolpyruvate + CO2 (R00341, EC 4.1.1.49). Catalysed by phosphoenolpyruvate carboxykinase (ATP): BW727_100690.
* Pyruvate => Oxaloacetate. ATP + Pyruvate + HCO3- <=> ADP + Orthophosphate + Oxaloacetate (R00344, EC 6.4.1.1). Catalysed by pyruvate carboxylase: cfiB (BW727_101201).

This pathway is Citrate cycle (TCA cycle) - Jeotgalibaca dankookensis.
KEGG pathway jda00020
Class: Metabolism > Carbohydrate metabolism

[Modules complete in this genome]
* Pyruvate oxidation, pyruvate => acetyl-CoA (M00307)
